Complex: Predicted complex CBLIF-ENPP5-FBXO2-IGSF9 and others
Organism: Homo sapiens
Complex Portal accession: CPX-22153

Components:
CBLIF (Cobalamin binding intrinsic factor, UniProt P27352)
PLBD2 (Putative aminopeptidase PLBD2, UniProt Q8NHP8)
ST6GALNAC5 (Alpha-N-acetylgalactosaminide alpha-2,6-sialyltransferase 5, UniProt Q9BVH7)
IGSF9 (Protein turtle homolog A, UniProt Q9P2J2)
ENPP5 (Ectonucleotide pyrophosphatase/phosphodiesterase family member 5, UniProt Q9UJA9)
FBXO2 (F-box only protein 2, UniProt Q9UK22)

hu.MAP: huMAP3_08433.1
Evidence: machine learning method evidence used in automatic assertion (ECO:0008004)